# Lipoic acid metabolism - Varroa destructor (honeybee mite)
KEGG pathway vde00785
Organism: Varroa destructor (honeybee mite) (Eukaryotes > Animals > other Arthropods > Chelicerates)
Projected from a reference pathway through KEGG orthologs, so not all of it need apply to this organism.
Class: Metabolism > Metabolism of cofactors and vitamins

Pyruvate oxidation, pyruvate => acetyl-CoA (module M00307, complete in this genome):
Step 1: Pyruvate + Thiamin diphosphate => 2-(alpha-Hydroxyethyl)thiamine diphosphate. Pyruvate + Thiamin diphosphate <=> 2-(alpha-Hydroxyethyl)thiamine diphosphate + CO2 (R00014, EC 1.2.4.1). Catalysed by pyruvate dehydrogenase E1 component subunit alpha: 111246758; pyruvate dehydrogenase E1 component subunit beta: Pdhb (111249302).
Step 2: 2-(alpha-Hydroxyethyl)thiamine diphosphate + Enzyme N6-(lipoyl)lysine <=> [Dihydrolipoyllysine-residue acetyltransferase] S-acetyldihydrolipoyllysine + Thiamin diphosphate (R03270, EC 1.2.4.1). Catalysed by pyruvate dehydrogenase E1 component subunit alpha: 111246758; pyruvate dehydrogenase E1 component subunit beta: Pdhb.
Step 3: [Dihydrolipoyllysine-residue acetyltransferase] S-acetyldihydrolipoyllysine => Acetyl-CoA + Enzyme N6-(dihydrolipoyl)lysine. Acetyl-CoA + Enzyme N6-(dihydrolipoyl)lysine <=> CoA + [Dihydrolipoyllysine-residue acetyltransferase] S-acetyldihydrolipoyllysine (R02569, EC 2.3.1.12). Catalysed by pyruvate dehydrogenase E2 component (dihydrolipoyllysine-residue acetyltransferase): muc (111246537).
Alternative to steps 1-3: Pyruvate => Acetyl-CoA. Pyruvate + CoA + NAD+ <=> Acetyl-CoA + CO2 + NADH + H+ (R00209, EC 1.2.1.104). Catalysed by pyruvate dehydrogenase E1 component subunit alpha: 111246758; pyruvate dehydrogenase E1 component subunit beta: Pdhb; dihydrolipoyl dehydrogenase: 111248159; pyruvate dehydrogenase E2 component (dihydrolipoyllysine-residue acetyltransferase): muc.
Step 4: Enzyme N6-(dihydrolipoyl)lysine <=> Enzyme N6-(lipoyl)lysine. Enzyme N6-(dihydrolipoyl)lysine + NAD+ <=> Enzyme N6-(lipoyl)lysine + NADH + H+ (R07618, EC 1.8.1.4). Catalysed by dihydrolipoyl dehydrogenase: 111248159.

Glycine cleavage system (module M00621, complete in this genome):
Step 1: Glycine + Lipoylprotein <=> [Protein]-S8-aminomethyldihydrolipoyllysine + CO2 (R03425, EC 1.4.4.2). Catalysed by glycine cleavage system P protein (glycine dehydrogenase): 111254530.
Step 2: [Protein]-S8-aminomethyldihydrolipoyllysine + Tetrahydrofolate <=> Dihydrolipoylprotein + 5,10-Methylenetetrahydrofolate + Ammonia (R04125, EC 2.1.2.10). Catalysed by glycine cleavage system T protein (aminomethyltransferase): 111246928.
Step 3: Dihydrolipoylprotein <=> Lipoylprotein. Dihydrolipoylprotein + NAD+ <=> Lipoylprotein + NADH + H+ (R03815, EC 1.8.1.4). Catalysed by dihydrolipoyl dehydrogenase: 111248159.
Step 4: From the substrate of step 2: Glycine + Tetrahydrofolate => Ammonia + 5,10-Methylenetetrahydrofolate. Glycine + Tetrahydrofolate + NAD+ <=> 5,10-Methylenetetrahydrofolate + Ammonia + CO2 + NADH + H+ (R01221, EC 1.4.1.27). Catalysed by glycine cleavage system P protein (glycine dehydrogenase): 111254530; dihydrolipoyl dehydrogenase: 111248159; glycine cleavage system T protein (aminomethyltransferase): 111246928; glycine cleavage system H protein: ppl (111252100).

Lipoic acid biosynthesis, eukaryotes, octanoyl-ACP => dihydrolipoyl-H (module M00882, complete in this genome):
Step 1: Octanoyl-[acp] => [Glycine cleavage system H]-N6-octanoyl-L-lysine. Octanoyl-[acp] + Glycine cleavage system H <=> [Glycine cleavage system H]-N6-octanoyl-L-lysine + Acyl-carrier protein (R12428, EC 2.3.1.181). Catalysed by lipoyl(octanoyl) transferase 2: Lipt2 (111249267).
Step 2: [Glycine cleavage system H]-N6-octanoyl-L-lysine => Dihydrolipoylprotein. [Glycine cleavage system H]-N6-octanoyl-L-lysine + [Fe-S] cluster scaffold protein carrying a [4Fe-4S]2+ cluster + 2 S-Adenosyl-L-methionine + 2 Reduced [2Fe-2S] ferredoxin + 8 H+ <=> Dihydrolipoylprotein + [Fe-S] cluster scaffold protein + 2 Hydrogen sulfide + 4 Fe2+ + 2 L-Methionine + 2 5'-Deoxyadenosine + 2 Oxidized [2Fe-2S] ferredoxin (R12424, EC 2.8.1.8). Catalysed by lipoyl synthase: Las (111252687).

Further reactions:
[Lipoyl-carrier protein E2]-N6-octanoyl-L-lysine => Enzyme N6-(dihydrolipoyl)lysine. [Lipoyl-carrier protein E2]-N6-octanoyl-L-lysine + [Fe-S] cluster scaffold protein carrying a [4Fe-4S]2+ cluster + 2 S-Adenosyl-L-methionine + 2 Reduced [2Fe-2S] ferredoxin + 8 H+ <=> Enzyme N6-(dihydrolipoyl)lysine + [Fe-S] cluster scaffold protein + 2 Hydrogen sulfide + 4 Fe2+ + 2 L-Methionine + 2 5'-Deoxyadenosine + 2 Oxidized [2Fe-2S] ferredoxin (R12423, EC 2.8.1.8). Catalysed by lipoyl synthase: Las.
Links Enzyme N6-(dihydrolipoyl)lysine + 2-Methylpropanoyl-CoA and [Dihydrolipoyllysine-residue (2-methylpropanoyl)transferase] S-(2-methylpropanoyl)dihydrolipoyllysine. 2-Methylpropanoyl-CoA + Enzyme N6-(dihydrolipoyl)lysine <=> CoA + [Dihydrolipoyllysine-residue (2-methylpropanoyl)transferase] S-(2-methylpropanoyl)dihydrolipoyllysine (R02662, EC 2.3.1.168). Catalysed by 2-oxoisovalerate dehydrogenase E2 component (dihydrolipoyl transacylase): Dbct (111249291).
Links Enzyme N6-(dihydrolipoyl)lysine + (S)-2-Methylbutanoyl-CoA and [Dihydrolipoyllysine-residue (2-methylpropanoyl)transferase] S-(2-methylbutanoyl)dihydrolipoyllysine. (S)-2-Methylbutanoyl-CoA + Enzyme N6-(dihydrolipoyl)lysine <=> CoA + [Dihydrolipoyllysine-residue (2-methylpropanoyl)transferase] S-(2-methylbutanoyl)dihydrolipoyllysine (R03174, EC 2.3.1.168). Catalysed by 2-oxoisovalerate dehydrogenase E2 component (dihydrolipoyl transacylase): Dbct.
Links Enzyme N6-(dihydrolipoyl)lysine + 3-Methylbutanoyl-CoA and [Dihydrolipoyllysine-residue (2-methylpropanoyl)transferase] S-(3-methylbutanoyl)dihydrolipoyllysine. 3-Methylbutanoyl-CoA + Enzyme N6-(dihydrolipoyl)lysine <=> CoA + [Dihydrolipoyllysine-residue (2-methylpropanoyl)transferase] S-(3-methylbutanoyl)dihydrolipoyllysine (R04097, EC 2.3.1.168). Catalysed by 2-oxoisovalerate dehydrogenase E2 component (dihydrolipoyl transacylase): Dbct.
2-Oxoglutarate + Thiamin diphosphate => 3-Carboxy-1-hydroxypropyl-ThPP. 2-Oxoglutarate + Thiamin diphosphate <=> 3-Carboxy-1-hydroxypropyl-ThPP + CO2 (R00621, EC 1.2.4.2). Catalysed by 2-oxoglutarate dehydrogenase E1 component: Ogdh (111246768).
3-Carboxy-1-hydroxypropyl-ThPP + Enzyme N6-(lipoyl)lysine <=> [Dihydrolipoyllysine-residue succinyltransferase] S-succinyldihydrolipoyllysine + Thiamin diphosphate (R03316, EC 1.2.4.2). Catalysed by 2-oxoglutarate dehydrogenase E1 component: Ogdh.
Links Thiamin diphosphate + 3-Methyl-2-oxobutanoic acid and 2-Methyl-1-hydroxypropyl-ThPP. 3-Methyl-2-oxobutanoic acid + Thiamin diphosphate <=> 2-Methyl-1-hydroxypropyl-ThPP + CO2 (R07599, EC 1.2.4.4). Catalysed by 2-oxoisovalerate dehydrogenase E1 component subunit alpha: BckdhA (111244757), 111244836; 2-oxoisovalerate dehydrogenase E1 component subunit beta: BckdhB (111247538).
Links 2-Methyl-1-hydroxypropyl-ThPP + Enzyme N6-(lipoyl)lysine and Thiamin diphosphate + [Dihydrolipoyllysine-residue (2-methylpropanoyl)transferase] S-(2-methylpropanoyl)dihydrolipoyllysine. 2-Methyl-1-hydroxypropyl-ThPP + Enzyme N6-(lipoyl)lysine <=> [Dihydrolipoyllysine-residue (2-methylpropanoyl)transferase] S-(2-methylpropanoyl)dihydrolipoyllysine + Thiamin diphosphate (R07600, EC 1.2.4.4). Catalysed by 2-oxoisovalerate dehydrogenase E1 component subunit alpha: BckdhA, 111244836; 2-oxoisovalerate dehydrogenase E1 component subunit beta: BckdhB.
Links Thiamin diphosphate + 4-Methyl-2-oxopentanoate and 3-Methyl-1-hydroxybutyl-ThPP. 4-Methyl-2-oxopentanoate + Thiamin diphosphate <=> 3-Methyl-1-hydroxybutyl-ThPP + CO2 (R07601, EC 1.2.4.4). Catalysed by 2-oxoisovalerate dehydrogenase E1 component subunit alpha: BckdhA, 111244836; 2-oxoisovalerate dehydrogenase E1 component subunit beta: BckdhB.
Links 3-Methyl-1-hydroxybutyl-ThPP + Enzyme N6-(lipoyl)lysine and Thiamin diphosphate + [Dihydrolipoyllysine-residue (2-methylpropanoyl)transferase] S-(3-methylbutanoyl)dihydrolipoyllysine. 3-Methyl-1-hydroxybutyl-ThPP + Enzyme N6-(lipoyl)lysine <=> [Dihydrolipoyllysine-residue (2-methylpropanoyl)transferase] S-(3-methylbutanoyl)dihydrolipoyllysine + Thiamin diphosphate (R07602, EC 1.2.4.4). Catalysed by 2-oxoisovalerate dehydrogenase E1 component subunit alpha: BckdhA, 111244836; 2-oxoisovalerate dehydrogenase E1 component subunit beta: BckdhB.
Links Thiamin diphosphate + (S)-3-Methyl-2-oxopentanoic acid and 2-Methyl-1-hydroxybutyl-ThPP. (S)-3-Methyl-2-oxopentanoic acid + Thiamin diphosphate <=> 2-Methyl-1-hydroxybutyl-ThPP + CO2 (R07603, EC 1.2.4.4). Catalysed by 2-oxoisovalerate dehydrogenase E1 component subunit alpha: BckdhA, 111244836; 2-oxoisovalerate dehydrogenase E1 component subunit beta: BckdhB.
Links 2-Methyl-1-hydroxybutyl-ThPP + Enzyme N6-(lipoyl)lysine and Thiamin diphosphate + [Dihydrolipoyllysine-residue (2-methylpropanoyl)transferase] S-(2-methylbutanoyl)dihydrolipoyllysine. 2-Methyl-1-hydroxybutyl-ThPP + Enzyme N6-(lipoyl)lysine <=> [Dihydrolipoyllysine-residue (2-methylpropanoyl)transferase] S-(2-methylbutanoyl)dihydrolipoyllysine + Thiamin diphosphate (R07604, EC 1.2.4.4). Catalysed by 2-oxoisovalerate dehydrogenase E1 component subunit alpha: BckdhA, 111244836; 2-oxoisovalerate dehydrogenase E1 component subunit beta: BckdhB.
Thiamin diphosphate + 2-Oxoadipate => 4-Carboxy-1-hydroxybutyryl-ThPP. 2-Oxoadipate + Thiamin diphosphate <=> 4-Carboxy-1-hydroxybutyryl-ThPP + CO2 (R13166, EC 1.2.4.-). Catalysed by 2-oxoadipate dehydrogenase E1 component: 111246867.
4-Carboxy-1-hydroxybutyryl-ThPP + Enzyme N6-(lipoyl)lysine <=> [Dihydrolipoyllysine-residue succinyltransferase] S-glutaryldihydrolipoyllysine + Thiamin diphosphate (R13167, EC 1.2.4.-). Catalysed by 2-oxoadipate dehydrogenase E1 component: 111246867.
[Dihydrolipoyllysine-residue succinyltransferase] S-glutaryldihydrolipoyllysine => Enzyme N6-(dihydrolipoyl)lysine + Glutaryl-CoA. Glutaryl-CoA + Enzyme N6-(dihydrolipoyl)lysine <=> CoA + [Dihydrolipoyllysine-residue succinyltransferase] S-glutaryldihydrolipoyllysine (R02571, EC 2.3.1.61). Catalysed by 2-oxoglutarate dehydrogenase E2 component (dihydrolipoamide succinyltransferase): 111251717.
[Dihydrolipoyllysine-residue succinyltransferase] S-succinyldihydrolipoyllysine => Succinyl-CoA + Enzyme N6-(dihydrolipoyl)lysine. Succinyl-CoA + Enzyme N6-(dihydrolipoyl)lysine <=> CoA + [Dihydrolipoyllysine-residue succinyltransferase] S-succinyldihydrolipoyllysine (R02570, EC 2.3.1.61). Catalysed by 2-oxoglutarate dehydrogenase E2 component (dihydrolipoamide succinyltransferase): 111251717.

Modules complete in this genome:
Glycine cleavage system (M00621)
Pyruvate oxidation, pyruvate => acetyl-CoA (M00307)
Lipoic acid biosynthesis, eukaryotes, octanoyl-ACP => dihydrolipoyl-H (M00882)
